One subsystem of 2126739.4 (emmamglass/ProbioticsAndWomensHealth), a genome-scale metabolic model of Faecalibacillus faecis: 6 reactions and 5 genes.
The model file names no subsystems; reactions are grouped by the subsystem or pathway that their identifiers have in BiGG, VMH, KEGG or MetaCyc, so a group may be only a fragment of its pathway.
The model names genes by KEGG entries, such as erm:EYR00_12555. These are probably homologs, not this organism's own genes.

reaction | equation | compartment | EC | gene rule | PMID
Fumarate Hydratase | L-Malate ⇌ Fumarate + H2O | cytosol | 4.2.1.2 | erm:EYR00_12555 or erm:EYR00_12550 | -
Citrate Synthase | H2O + Acetyl-CoA + Oxaloacetate → CoA + H+ + Citrate | cytosol | 2.3.3.1, 2.3.3.16, 2.3.3.3 | erm:EYR00_07990 | -
Aconitate Hydratase | Citrate ⇌ H2O + cis-Aconitate | cytosol | 4.2.1.3, 4.2.1.4 | erm:EYR00_01950 | -
Aconitate Hydratase, Cytoplasmic, Putative / Citrate Hydro-Lyase/Aconitase, Putative | cis-Aconitate + H2O ⇌ Isocitrate | cytosol | 4.2.1.3 | erm:EYR00_01950 | -
Isocitrate dehydrogenase (NAD+) | Isocitrate + NAD → NADH + CO2 + 2-Oxoglutarate | cytosol | 1.1.1.286, 1.1.1.41 | erm:EYR00_01955 | -
Succinate Thiokinase | ATP + CoA + Succinate ⇌ ADP + Phosphate + Succinyl-CoA | cytosol | 6.2.1.5 | - | -

Genes: erm:EYR00_12555, erm:EYR00_12550, erm:EYR00_01955, erm:EYR00_01950, erm:EYR00_07990

Subsystem: Citrate cycle (TCA cycle)